# Polyketide sugar unit biosynthesis - Hymenobacter swuensis
KEGG pathway hsw00523
Organism: Hymenobacter swuensis (Prokaryotes > Bacteria > Bacteroidota > Hymenobacter)
Projected from a reference pathway through KEGG orthologs, so not all of it need apply to this organism.
Class: Metabolism > Metabolism of terpenoids and polyketides

dTDP-L-Rha biosynthesis, Glc-1P => dTDP-L-Rha (module M00793, complete in this genome)
1. D-Glucose 1-phosphate => dTDP-glucose. dTTP + D-Glucose 1-phosphate <=> Diphosphate + dTDP-glucose (R02328, EC 2.7.7.24). Catalysed by glucose-1-phosphate thymidylyltransferase: Hsw_0082, Hsw_0235, Hsw_3730.
2. dTDP-glucose => dTDP-4-oxo-6-deoxy-D-glucose. dTDP-glucose <=> dTDP-4-oxo-6-deoxy-D-glucose + H2O (R06513, EC 4.2.1.46). Catalysed by dTDP-glucose 4,6-dehydratase: Hsw_0080, Hsw_0797.
3. dTDP-4-oxo-6-deoxy-D-glucose <=> dTDP-4-dehydro-beta-L-rhamnose (R06514, EC 5.1.3.13). Catalysed by dTDP-4-dehydrorhamnose 3,5-epimerase: Hsw_2794, Hsw_3785.
4. dTDP-4-dehydro-beta-L-rhamnose => dTDP-L-rhamnose. dTDP-L-rhamnose + NADP+ <=> dTDP-4-dehydro-beta-L-rhamnose + NADPH + H+ (R02777, EC 1.1.1.133). Catalysed by dTDP-4-dehydrorhamnose reductase: Hsw_0673, Hsw_3438.

Compounds on the reference map, across all species
D-Glucose 1-phosphate; dTDP-4-dehydro-beta-L-rhamnose; dTDP-glucose; dTDP-6-deoxy-beta-L-talose; dTDP-L-rhamnose; dTDP-4-amino-4,6-dideoxy-D-glucose; dTDP-D-glucuronate; dTDP-3,4-dioxo-2,6-dideoxy-D-glucose; dTDP-D-fucose; dTDP-4-dimethylamino-4,6-dideoxy-5-C-methyl-D-allose; dTDP-4-oxo-5-C-methyl-L-rhamnose; dTDP-4-amino-4,6-dideoxy-5-C-methyl-D-allose; dTDP-4-oxo-6-deoxy-D-glucose; dTDP-3-oxo-6-deoxy-D-glucose; dTDP-3-oxo-4,6-dideoxy-D-glucose; dTDP-3-amino-3,4,6-trideoxy-D-glucose; dTDP-D-desosamine; dTDP-6-deoxy-D-allose; dTDP-3-methyl-4-oxo-2,6-dideoxy-L-allose; dTDP-L-mycarose; Maltol; dTDP-L-megosamine; dTDP-L-olivose; dTDP-L-oleandrose; dTDP-4-oxo-2,6-dideoxy-D-glucose; dTDP-3-amino-3,6-dideoxy-D-glucose; dTDP-4-oxo-6-deoxy-D-allose; dTDP-4-oxo-2,6-dideoxy-L-mannose; dTDP-4-oxo-2,6-dideoxy-D-allose; dTDP-D-mycaminose; dTDP-3-amino-2,3,6-trideoxy-4-keto-D-glucose; dTDP-5-dimethyl-L-lyxose; dTDP-3-oxo-2,6-dideoxy-D-glucose; dTDP-2,6-dideoxy-D-kanosamine; dTDP-D-angolosamine; dTDP-4-oxo-2,3,6-trideoxy-D-glucose; dTDP-4-amino-2,3,4,6-tetradeoxy-D-glucose; dTDP-D-forosamine; dTDP-3-methyl-4-oxo-2,6-dideoxy-D-glucose; dTDP-3-amino-3,6-dideoxy-alpha-D-galactopyranose; dTDP-3-dimethylamino-3,6-dideoxy-alpha-D-galactopyranose; dTDP-3-dehydro-6-deoxy-alpha-D-galactopyranose; dTDP-3-acetamido-3,6-dideoxy-alpha-D-galactopyranose; dTDP-alpha-D-fucofuranose; dTDP-3-O-methyl-4-oxo-2,6-dideoxy-L-mannose; dTDP-3-N,N-dimethylamino-2,3,6-trideoxy-4-keto-D-glucose; dTDP-3-N,N-dimethylamino-4-oxo-2,3,6-trideoxy-L-allose; dTDP-4-hydroxyamino-4,6-dideoxy-alpha-D-glucose; dTDP-4-deoxy-4-thio-alpha-D-digitoxose; dTDP-3-O-methyl-beta-L-rhamnose; dTDP-4-oxo-alpha-D-xylose; dTDP-4-oxo-2-deoxy-alpha-D-pentos-2-ene; dTDP-4-oxo-2-deoxy-beta-L-xylose; dTDP-4-amino-2,4-dideoxy-beta-L-xylose; dTDP-4-methylamino-2,4-dideoxy-beta-L-xylose; dTDP-4-ethylamino-3-O-methyl-2,4-dideoxy-L-threo-pentopyranose; dTDP-3-methyl-4-oxo-alpha-D-ribopyranose; dTDP-madurosamine

Modules complete in this genome
- dTDP-L-Rha biosynthesis, Glc-1P => dTDP-L-Rha (M00793)

Related pathways
- Novobiocin biosynthesis; Amino sugar and nucleotide sugar metabolism; Streptomycin biosynthesis
